Pathway: Drug metabolism - other enzymes - Acropora digitifera (stony coral)
KEGG pathway adf00983
Organism: Acropora digitifera (stony coral) (Eukaryotes > Animals > other Eumetazoa > Cnidarians)
The steps and any description are KEGG's general ones. This genome's genes are matched to them by orthology.
Class: Metabolism > Xenobiotics biodegradation and metabolism

[Reactions]
  5'-Deoxy-5-fluorocytidine => Doxifluridine (JP19/INN). 5'-Deoxy-5-fluorocytidine + H2O <=> 5'-Deoxy-5-fluorouridine + Ammonia (R08221, EC 3.5.4.5). Catalysed by cytidine deaminase: 107348835.
  Doxifluridine (JP19/INN) => Fluorouracil (JP19/USP/INN). 5'-Deoxy-5-fluorouridine + Orthophosphate <=> 5-FU + 5-Deoxyribose-1-phosphate (R08222, EC 2.4.2.4). Catalysed by thymidine phosphorylase: 107334979, 107334980.
  Fluorouracil (JP19/USP/INN) => 5,6-Dihydro-5-fluorouracil. 5-FU + NADPH + H+ <=> 5,6-Dihydro-5-fluorouracil + NADP+ (R08226, EC 1.3.1.2). Catalysed by dihydropyrimidine dehydrogenase (NADP+): 107328165, 107354002.
  5,6-Dihydro-5-fluorouracil => alpha-Fluoro-beta-ureidopropionic acid. 5,6-Dihydro-5-fluorouracil + H2O <=> alpha-Fluoro-beta-ureidopropionic acid (R08227, EC 3.5.2.2). Catalysed by dihydropyrimidinase: 107353043.
  alpha-Fluoro-beta-ureidopropionic acid => alpha-Fluoro-beta-alanine. alpha-Fluoro-beta-ureidopropionic acid + H2O <=> alpha-Fluoro-beta-alanine + CO2 + Ammonia (R08228, EC 3.5.1.6). Catalysed by beta-ureidopropionase: 107334469.
  Fluorouracil (JP19/USP/INN) <=> 5-Fluorouridine. 5-FU + alpha-D-Ribose 1-phosphate <=> 5-Fluorouridine + Orthophosphate (R08229, EC 2.4.2.3). Catalysed by uridine phosphorylase: 107331031.
  5-Fluorouridine => 5-Fluorouridine monophosphate. 5-Fluorouridine + ATP <=> 5-Fluorouridine monophosphate + ADP (R08232, EC 2.7.1.48). Catalysed by uridine kinase: 107333026, 107335661.
  5-Fluorouridine monophosphate => 5-Fluorouridine diphosphate. ATP + 5-Fluorouridine monophosphate <=> ADP + 5-Fluorouridine diphosphate (R11891, EC 2.7.4.14). Catalysed by UMP-CMP kinase: 107358144.
  5-Fluorouridine diphosphate => 5-Fluorodeoxyuridine diphosphate. 5-Fluorodeoxyuridine diphosphate + Thioredoxin disulfide + H2O <=> 5-Fluorouridine diphosphate + Thioredoxin (R11893, EC 1.17.4.1). Catalysed by ribonucleoside-diphosphate reductase subunit M1: 107346621; ribonucleoside-diphosphate reductase subunit M2: 107335754.
  5-Fluorodeoxyuridine diphosphate => 5-Fluorodeoxyuridine triphosphate. ATP + 5-Fluorodeoxyuridine diphosphate <=> ADP + 5-Fluorodeoxyuridine triphosphate (R11895, EC 2.7.4.6). Catalysed by nucleoside-diphosphate kinase: 107333873, 107335695, 107346984.
  5-Fluorodeoxyuridine triphosphate => 5-Fluorodeoxyuridine monophosphate. 5-Fluorodeoxyuridine triphosphate + H2O <=> 5-Fluorodeoxyuridine monophosphate + Diphosphate (R11896, EC 3.6.1.23). Catalysed by dUTP diphosphatase: 107357828.
  5-Fluorodeoxyuridine monophosphate => 5-Fluorodeoxyuridine diphosphate. ATP + 5-Fluorodeoxyuridine monophosphate <=> ADP + 5-Fluorodeoxyuridine diphosphate (R11892, EC 2.7.4.14). Catalysed by UMP-CMP kinase: 107358144.
  5-Fluorouridine diphosphate => 5-Fluorouridine triphosphate. ATP + 5-Fluorouridine diphosphate <=> ADP + 5-Fluorouridine triphosphate (R11894, EC 2.7.4.6). Catalysed by nucleoside-diphosphate kinase: 107333873, 107335695, 107346984.
  Fluorouracil (JP19/USP/INN) <=> Floxuridine (USP/INN). 5-FU + 2-Deoxy-D-ribose 1-phosphate <=> 5-Fluorodeoxyuridine + Orthophosphate (R08230, EC 2.4.2.4). Catalysed by thymidine phosphorylase: 107334979, 107334980.
  Floxuridine (USP/INN) => 5-Fluorodeoxyuridine monophosphate. 5-Fluorodeoxyuridine + ATP <=> 5-Fluorodeoxyuridine monophosphate + ADP (R08233, EC 2.7.1.21). Catalysed by thymidine kinase: 107332186, 107350060, 107350072, 107352989, 107353003.
  Fluorouracil (JP19/USP/INN) => 5-Fluorouridine monophosphate. 5-FU + 5-Phospho-alpha-D-ribose 1-diphosphate <=> 5-Fluorouridine monophosphate + Diphosphate (R08231, EC 2.4.2.10). Catalysed by uridine monophosphate synthetase: 107331078, 107331164.
  Mercaptopurine (INN) => 6-Thiourate. 6-Mercaptopurine + 2 H2O + 2 Oxygen <=> 6-Thiourate + 2 Hydrogen peroxide (R08235, EC 1.17.3.2). Catalysed by xanthine dehydrogenase/oxidase: 107328902, 107337555, 107348750, 107355055.
  Mercaptopurine (INN) => 6-Methylmercaptopurine. 6-Mercaptopurine + S-Adenosyl-L-methionine <=> 6-Methylmercaptopurine + S-Adenosyl-L-homocysteine (R08236, EC 2.1.1.67). Catalysed by thiopurine S-methyltransferase: 107336759, 107336760, 107356482.
  6-Methylmercaptopurine => 6-Methylthiopurine 5'-monophosphate ribonucleotide. 6-Methylmercaptopurine + 5-Phospho-alpha-D-ribose 1-diphosphate <=> 6-Methylthiopurine 5'-monophosphate ribonucleotide + Diphosphate (R08238, EC 2.4.2.8). Catalysed by hypoxanthine phosphoribosyltransferase: 107337669, 107343375.
  Mercaptopurine (INN) => 6-Thioinosine-5'-monophosphate. 6-Mercaptopurine + 5-Phospho-alpha-D-ribose 1-diphosphate <=> 6-Thioinosine-5'-monophosphate + Diphosphate (R08237, EC 2.4.2.8). Catalysed by hypoxanthine phosphoribosyltransferase: 107337669, 107343375.
  6-Thioinosine-5'-monophosphate => 6-Methylthiopurine 5'-monophosphate ribonucleotide. 6-Thioinosine-5'-monophosphate + S-Adenosyl-L-methionine <=> 6-Methylthiopurine 5'-monophosphate ribonucleotide + S-Adenosyl-L-homocysteine (R08239, EC 2.1.1.67). Catalysed by thiopurine S-methyltransferase: 107336759, 107336760, 107356482.
  6-Thioinosine-5'-monophosphate => 6-Thioxanthine 5'-monophosphate. 6-Thioinosine-5'-monophosphate + NAD+ + H2O <=> 6-Thioxanthine 5'-monophosphate + NADH + H+ (R08240, EC 1.1.1.205). Catalysed by IMP dehydrogenase: 107339151, 107343848.
  6-Thioxanthine 5'-monophosphate => 6-Thioguanosine monophosphate. 6-Thioxanthine 5'-monophosphate + ATP + L-Glutamine + H2O <=> 6-Thioguanosine monophosphate + AMP + Diphosphate + L-Glutamate (R08244, EC 6.3.5.2). Catalysed by GMP synthase (glutamine-hydrolysing): 107327950, 107333840.
  6-Thioguanosine monophosphate => 6-Methylthioguanosine monophosphate. 6-Thioguanosine monophosphate + S-Adenosyl-L-methionine <=> 6-Methylthioguanosine monophosphate + S-Adenosyl-L-homocysteine (R08246, EC 2.1.1.67). Catalysed by thiopurine S-methyltransferase: 107336759, 107336760, 107356482.
  6-Mercaptopurine ribonucleoside triphosphate => 6-Thioinosine-5'-monophosphate. 6-Mercaptopurine ribonucleoside triphosphate + H2O <=> 6-Thioinosine-5'-monophosphate + Diphosphate (R08243, EC 3.6.1.66). Catalysed by XTP/dITP diphosphohydrolase: 107337245, 107337247.
  Tioguanine (INN) => 6-Thioguanosine monophosphate. Thioguanine + 5-Phospho-alpha-D-ribose 1-diphosphate <=> 6-Thioguanosine monophosphate + Diphosphate (R08245, EC 2.4.2.8). Catalysed by hypoxanthine phosphoribosyltransferase: 107337669, 107343375.
  Hepatotoxins => R-S-Glutathione. Hepatotoxins + Glutathione <=> R-S-Glutathione (R11905, EC 2.5.1.18). Catalysed by glutathione S-transferase: 107336822, 107336823, 107341482, 107343163, 107346391, 107346392, 107348488, 107357907.
  SN-38 => SN38 glucuronide. SN-38 + UDP-glucuronate <=> SN38 glucuronide + UDP (R08259, EC 2.4.1.17). Catalysed by glucuronosyltransferase: 107327235, 107347454.
  SN38 glucuronide => SN-38. SN38 glucuronide + H2O <=> SN-38 + D-Glucuronate (R08260, EC 3.2.1.31). Catalysed by beta-glucuronidase: 107330113, 107345719, 107351034, 107351049.
